Pathway: Tyrosine metabolism - Micromonospora halotolerans
KEGG pathway mhaw00350
Organism: Micromonospora halotolerans (Prokaryotes > Bacteria > Actinomycetota > Micromonospora)
The steps and any description are KEGG's general ones. This genome's genes are matched to them by orthology.
Class: Metabolism > Amino acid metabolism

## Tyrosine degradation, tyrosine => homogentisate (module M00044, partly present)
1) L-Tyrosine <=> 3-(4-Hydroxyphenyl)pyruvate. L-Tyrosine + 2-Oxoglutarate <=> 3-(4-Hydroxyphenyl)pyruvate + L-Glutamate (R00734, EC 2.6.1.9). Catalysed by histidinol-phosphate aminotransferase: hisC (RMN56_13590), cobC (RMN56_17890), RMN56_21025.
2) 3-(4-Hydroxyphenyl)pyruvate => Homogentisate. 3-(4-Hydroxyphenyl)pyruvate + Oxygen <=> Homogentisate + CO2 (R02521, EC 1.13.11.27). Catalysed by 4-hydroxyphenylpyruvate dioxygenase: hppD (RMN56_13605).
3) Homogentisate => 4-Maleylacetoacetate. Homogentisate + Oxygen <=> 4-Maleylacetoacetate (R02519, EC 1.13.11.5). Catalysed by homogentisate 1,2-dioxygenase: RMN56_13560.
4) 4-Maleylacetoacetate => 4-Fumarylacetoacetate. Reaction R03181. No gene is listed for this step.
5) 4-Fumarylacetoacetate => Acetoacetate + Fumarate. Acetoacetate + Fumarate <=> 4-Fumarylacetoacetate + H2O (R01364, EC 3.7.1.2). Catalysed by fumarylacetoacetase: fahA (RMN56_13570).

## Further reactions
* Tyramine => 4-Hydroxyphenylacetaldehyde. Tyramine + H2O + Oxygen <=> 4-Hydroxyphenylacetaldehyde + Ammonia + Hydrogen peroxide (R02382, EC 1.4.3.4). Catalysed by monoamine oxidase: RMN56_23860.
* Maleylpyruvate <=> 3-Fumarylpyruvate (R03868, EC 5.2.1.4). Catalysed by maleylpyruvate isomerase: RMN56_21595.
* Succinate semialdehyde => Succinate. Succinate semialdehyde + NAD+ + H2O <=> Succinate + NADH + H+ (R00713, EC 1.2.1.16). Catalysed by succinate-semialdehyde dehydrogenase / glutarate-semialdehyde dehydrogenase: RMN56_01185.
* Succinate semialdehyde => Succinate. Succinate semialdehyde + NADP+ + H2O <=> Succinate + NADPH + H+ (R00714, EC 1.2.1.16, 1.2.1.79). Catalysed by succinate-semialdehyde dehydrogenase / glutarate-semialdehyde dehydrogenase: RMN56_01185.
* Dopamine => 3,4-Dihydroxyphenylacetaldehyde. Dopamine + H2O + Oxygen <=> 3,4-Dihydroxyphenylacetaldehyde + Ammonia + Hydrogen peroxide (R04300, EC 1.4.3.4). Catalysed by monoamine oxidase: RMN56_23860.
* 3-Methoxytyramine => 3-Methoxy-4-hydroxyphenylacetaldehyde. 3-Methoxytyramine + H2O + Oxygen <=> 3-Methoxy-4-hydroxyphenylacetaldehyde + Hydrogen peroxide + Ammonia (R04890, EC 1.4.3.4). Catalysed by monoamine oxidase: RMN56_23860.
* L-Noradrenaline => 3,4-Dihydroxymandelaldehyde. L-Noradrenaline + H2O + Oxygen <=> 3,4-Dihydroxymandelaldehyde + Ammonia + Hydrogen peroxide (R02532, EC 1.4.3.4). Catalysed by monoamine oxidase: RMN56_23860.
* L-Normetanephrine => 3-Methoxy-4-hydroxyphenylglycolaldehyde. L-Normetanephrine + H2O + Oxygen <=> 3-Methoxy-4-hydroxyphenylglycolaldehyde + Ammonia + Hydrogen peroxide (R04893, EC 1.4.3.4). Catalysed by monoamine oxidase: RMN56_23860.
* L-Adrenaline => 3,4-Dihydroxymandelaldehyde. L-Adrenaline + H2O + Oxygen <=> 3,4-Dihydroxymandelaldehyde + Methylamine + Hydrogen peroxide (R02919, EC 1.4.3.4). Catalysed by monoamine oxidase: RMN56_23860.
* L-Metanephrine => 3-Methoxy-4-hydroxyphenylglycolaldehyde. L-Metanephrine + H2O + Oxygen <=> 3-Methoxy-4-hydroxyphenylglycolaldehyde + Hydrogen peroxide + Methylamine (R04894, EC 1.4.3.4). Catalysed by monoamine oxidase: RMN56_23860.
* 3,4-Dihydroxyphenylethyleneglycol <=> 3,4-Dihydroxymandelaldehyde. 3,4-Dihydroxyphenylethyleneglycol + NAD+ <=> 3,4-Dihydroxymandelaldehyde + NADH + H+ (R04880, EC 1.1.1.1). Catalysed by S-(hydroxymethyl)glutathione dehydrogenase / alcohol dehydrogenase: RMN56_00660.
